MapMan bin: Protein translocation > nucleus > nucleocytoplasmic transport > cargo receptor activities > export karyopherin (XPO2)
Species: Micromonas commoda
Database: MapMan bin assignment (PLAZA 5.0)
Identifier: 23.5.1.2.10
Parent bin: Protein translocation > nucleus > nucleocytoplasmic transport > cargo receptor activities

Genes assigned to this bin (1):
- MCO04G210
